Organism: Oryza sativa Kitaake
Source: MapMan bin assignment (PLAZA 5.0)

Genes assigned to this bin (1):
- OsKitaake07g271900

MapMan bin: Lipid metabolism > lipid degradation > fatty acid degradation > alternative beta-oxidation > monofunctionial hydroxyacyl-CoA dehydrogenase
Identifier: 5.7.3.3.2
Parent bin: Lipid metabolism > lipid degradation > fatty acid degradation > alternative beta-oxidation
